Pathway: Nicotinate and nicotinamide metabolism - Acidithiobacillus ferrianus
KEGG pathway afh00760
Organism: Acidithiobacillus ferrianus (Prokaryotes > Bacteria > other Pseudomonadota > Acidithiobacillus)
Projected from a reference pathway through KEGG orthologs, so not all of it need apply to this organism.
Only part of this genome's gene assignments is listed here.
Class: Metabolism > Metabolism of cofactors and vitamins

NAD biosynthesis, aspartate => quinolinate => NAD (module M00115, partly present):
(1) L-Aspartate => Iminoaspartate. L-Aspartate + Oxygen <=> Iminoaspartate + Hydrogen peroxide (R00481, EC 1.4.3.16). Catalysed by L-aspartate oxidase: nadB (GL267_006490).
(2) Iminoaspartate => Quinolinate. Quinolinate + 2 H2O + Orthophosphate <=> Iminoaspartate + Glycerone phosphate (R04292, EC 2.5.1.72). Catalysed by quinolinate synthase: nadA (GL267_015070).
(3) Quinolinate => Nicotinate D-ribonucleotide. Nicotinate D-ribonucleotide + Diphosphate + CO2 <=> Quinolinate + 5-Phospho-alpha-D-ribose 1-diphosphate (R03348, EC 2.4.2.19). Catalysed by nicotinate-nucleotide pyrophosphorylase (carboxylating): nadC (GL267_010655).
(4) Nicotinate D-ribonucleotide <=> Deamino-NAD+. ATP + Nicotinate D-ribonucleotide <=> Diphosphate + Deamino-NAD+ (R03005, EC 2.7.7.18). Catalysed by nicotinate-nucleotide adenylyltransferase: nadD (GL267_015360).
(5) Deamino-NAD+ => NAD+. Reaction R00189 or R00257.

Further reactions:
* Nicotinate D-ribonucleotide => Nicotinate D-ribonucleoside. Nicotinate D-ribonucleotide + H2O <=> Nicotinate D-ribonucleoside + Orthophosphate (R03346, EC 3.1.3.5). Catalysed by 5'/3'-nucleotidase: surE (GL267_003840).
* Nicotinamide D-ribonucleotide <=> NAD+. ATP + Nicotinamide D-ribonucleotide <=> Diphosphate + NAD+ (R00137, EC 2.7.7.18). Catalysed by nicotinate-nucleotide adenylyltransferase: nadD.
* Nicotinamide D-ribonucleotide => Nicotinamide-beta-riboside. Nicotinamide D-ribonucleotide + H2O <=> Nicotinamide-beta-riboside + Orthophosphate (R02323, EC 3.1.3.5). Catalysed by 5'/3'-nucleotidase: surE.
